Organism: Xanthobacter dioxanivorans YN2, genome GCF_016807805.1 (Alphaproteobacteria); 5 of 9 orthologous groups of one pathway present.

- LpxA, Acyl-[acyl carrier protein]--UDP-N-acetylglucosamine O-acyltransferase (COG1043; EC 2.3.1.129): EZH22_RS18650 (WP_203191995.1, 268 aa)
  a (3R)-hydroxyacyl-[ACP] + UDP-N-acetyl-alpha-D-glucosamine = a UDP-3-O-[(3R)-3-hydroxyacyl]-N-acetyl-alpha-D-glucosamine + holo-[ACP]
- LpxC, UDP-3-O-acyl-N-acetylglucosamine deacetylase (COG0774; EC 3.5.1.108): EZH22_RS06590 (WP_203194923.1, 311 aa)
  a UDP-3-O-[(3R)-3-hydroxyacyl]-N-acetyl-alpha-D-glucosamine + H2O = a UDP-3-O-[(3R)-3-hydroxyacyl]-alpha-D-glucosamine + acetate
- LpxK, Tetraacyldisaccharide-1-P 4'-kinase (Lipid A 4'-kinase) (COG1663; EC 2.7.1.130): EZH22_RS15115 (WP_203191393.1, 342 aa)
  a lipid A disaccharide + ATP = a lipid IVA + ADP + H(+)
- KdsA, 3-deoxy-D-manno-octulosonic acid (KDO) 8-phosphate synthase (COG2877; EC 2.5.1.55): EZH22_RS22805 (WP_203192695.1, 288 aa)
  D-arabinose 5-phosphate + phosphoenolpyruvate + H2O = 3-deoxy-alpha-D-manno-2-octulosonate-8-phosphate + phosphate
- LpxP, Palmitoleoyl-ACP: Kdo2-lipid-IV acyltransferase (COG1560; EC 2.3.1.242): EZH22_RS16555 (WP_203191642.1, 311 aa)
  (9Z)-hexadecenoyl-[ACP] + alpha-Kdo-(2->4)-alpha-Kdo-(2->6)-lipid IVA (E. coli) = (9Z)-hexadecenoyl-(Kdo)2-lipid IVA (E. coli) + holo-[ACP]
Not found in this genome: LpxD (COG1044), LpxB (COG0763), KdsB (COG1212), KdtA (COG1519)

Pathway or system: Lipid A biosynthesis.
